# Phenylalanine metabolism - Limnohabitans sp. 63ED37-2
KEGG pathway lih00360
Organism: Limnohabitans sp. 63ED37-2 (Prokaryotes > Bacteria > Betaproteobacteria > Limnohabitans)
Projected from a reference pathway through KEGG orthologs, so not all of it need apply to this organism.
Class: Metabolism > Amino acid metabolism

[Phenylacetate degradation, phenylaxetate => acetyl-CoA/succinyl-CoA (module M00878, partly present)]
1. Phenylacetic acid => Phenylacetyl-CoA. ATP + Phenylacetic acid + CoA <=> AMP + Diphosphate + Phenylacetyl-CoA (R02539, EC 6.2.1.30). Catalysed by phenylacetate-CoA ligase: paaK (L63ED372_02223).
2. Phenylacetyl-CoA => 2-(1,2-Epoxy-1,2-dihydrophenyl)acetyl-CoA. Phenylacetyl-CoA + Oxygen + NADPH + H+ <=> 2-(1,2-Epoxy-1,2-dihydrophenyl)acetyl-CoA + H2O + NADP+ (R09838, EC 1.14.13.149). Catalysed by ring-1,2-phenylacetyl-CoA epoxidase subunit PaaA: paaA (L63ED372_00329); ring-1,2-phenylacetyl-CoA epoxidase subunit PaaB: paaB (L63ED372_00328); ring-1,2-phenylacetyl-CoA epoxidase subunit PaaC: paaC (L63ED372_00327); ring-1,2-phenylacetyl-CoA epoxidase subunit PaaD: paaD (L63ED372_00326); ring-1,2-phenylacetyl-CoA epoxidase subunit PaaE: paaE (L63ED372_00325).
3. 2-(1,2-Epoxy-1,2-dihydrophenyl)acetyl-CoA <=> 2-Oxepin-2(3H)-ylideneacetyl-CoA (R09837, EC 5.3.3.18). Catalysed by 2-(1,2-epoxy-1,2-dihydrophenyl)acetyl-CoA isomerase: paaG_4 (L63ED372_02225), paaG_5 (L63ED372_02969).
4. 2-Oxepin-2(3H)-ylideneacetyl-CoA => 3-Oxo-5,6-dehydrosuberyl-CoA semialdehyde. 2-Oxepin-2(3H)-ylideneacetyl-CoA + H2O <=> 3-Oxo-5,6-dehydrosuberyl-CoA semialdehyde (R09836, EC 3.3.2.12). Catalysed by oxepin-CoA hydrolase / 3-oxo-5,6-dehydrosuberyl-CoA semialdehyde dehydrogenase: paaZ_1 (L63ED372_01177).
5. 3-Oxo-5,6-dehydrosuberyl-CoA semialdehyde => 3-Oxo-5,6-dehydrosuberyl-CoA. 3-Oxo-5,6-dehydrosuberyl-CoA semialdehyde + NADP+ + H2O <=> 3-Oxo-5,6-dehydrosuberyl-CoA + NADPH + H+ (R09820, EC 1.2.1.91). Catalysed by oxepin-CoA hydrolase / 3-oxo-5,6-dehydrosuberyl-CoA semialdehyde dehydrogenase: paaZ_1.
6. 3-Oxo-5,6-dehydrosuberyl-CoA => 5-Carboxy-2-pentenoyl-CoA. 3-Oxo-5,6-dehydrosuberyl-CoA + CoA <=> 5-Carboxy-2-pentenoyl-CoA + Acetyl-CoA (R09839, EC 2.3.1.223). Catalysed by 2-(1,2-epoxy-1,2-dihydrophenyl)acetyl-CoA isomerase: paaG_4, paaG_5.
7. 5-Carboxy-2-pentenoyl-CoA => (3S)-3-Hydroxyadipyl-CoA. Reaction R06942. No gene is listed for this step.
8. (3S)-3-Hydroxyadipyl-CoA => 3-Oxoadipyl-CoA. (3S)-3-Hydroxyadipyl-CoA + NAD+ <=> 3-Oxoadipyl-CoA + NADH + H+ (R06941, EC 1.1.1.157). Catalysed by 3-hydroxybutyryl-CoA dehydrogenase: paaH (L63ED372_01668), mmgB (L63ED372_03224).
9. 3-Oxoadipyl-CoA => Succinyl-CoA. Reaction R00829. No gene is listed for this step.

[Further reactions]
  trans-3-Hydroxycinnamate => trans-2,3-Dihydroxycinnamate. trans-3-Hydroxycinnamate + Oxygen + NADH + H+ <=> trans-2,3-Dihydroxycinnamate + H2O + NAD+ (R06787, EC 1.14.13.127). Catalysed by 3-(3-hydroxy-phenyl)propionate hydroxylase: mhpA_1 (L63ED372_01280), mhpA_2 (L63ED372_02668).
  3-(3-Hydroxyphenyl)propanoic acid => 3-(2,3-Dihydroxyphenyl)propanoate. 3-(3-Hydroxyphenyl)propanoic acid + Oxygen + NADH + H+ <=> 3-(2,3-Dihydroxyphenyl)propanoate + H2O + NAD+ (R06786, EC 1.14.13.127). Catalysed by 3-(3-hydroxy-phenyl)propionate hydroxylase: mhpA_1, mhpA_2.
  Phenylacetyl-CoA => Phenylacetic acid. Phenylacetyl-CoA + H2O <=> Phenylacetic acid + CoA (R09840, EC 3.1.2.-). Catalysed by acyl-CoA thioesterase: paaI (L63ED372_02224).
  Phenyllactate <=> Phenylpyruvate. Phenyllactate + NAD+ <=> Phenylpyruvate + NADH + H+ (R01370, EC 1.1.1.237). Catalysed by hydroxycarboxylate dehydrogenase B: ybiC (L63ED372_02625).
  Phenylpyruvate <=> L-Phenylalanine. L-Phenylalanine + 2-Oxoglutarate <=> Phenylpyruvate + L-Glutamate (R00694, EC 2.6.1.57, 2.6.1.9). Catalysed by histidinol-phosphate aminotransferase: hisC2 (L63ED372_02591); aromatic-amino-acid transaminase: tyrB (L63ED372_01980).
  D-Phenylalanine => Phenylpyruvate. D-Phenylalanine + H2O + Quinone <=> Phenylpyruvate + Ammonia + Hydroquinone (R01374, EC 1.4.5.1). Catalysed by D-amino-acid dehydrogenase: dadA_1 (L63ED372_01297), dadA_3 (L63ED372_02413).
  Phenylpyruvate => 2-Hydroxyphenylacetate. Phenylpyruvate + Oxygen <=> 2-Hydroxyphenylacetate + CO2 (R01372, EC 1.13.11.27). Catalysed by 4-hydroxyphenylpyruvate dioxygenase: hpd_1 (L63ED372_01156), hpd_2 (L63ED372_02913).
  2-Phenylacetamide => Phenylacetic acid. 2-Phenylacetamide + H2O <=> Phenylacetic acid + Ammonia (R02540, EC 3.5.1.4). Catalysed by amidase: aam_1 (L63ED372_00089), aam_3 (L63ED372_00194), nylA (L63ED372_00859).
  Phenyllactate <=> Phenylpyruvate. Phenyllactate + NADP+ <=> Phenylpyruvate + NADPH + H+ (R01371, EC 1.1.1.237). Catalysed by hydroxycarboxylate dehydrogenase B: ybiC.
